Hsd3b6
Organism: Mus musculus (translated from human by orthology)
Evidence: text mining, prediction, high-throughput screens or automatic expansion of pathway diagrams; not curated as such by hand
Identifier: O35469
Protein name: 3 beta-hydroxysteroid dehydrogenase/Delta 5-->4-isomerase type 6

Text-mined or predicted regulation:
Stat5a (Signal transducer and activator of transcription 5A) induces transcription of Hsd3b6 [ExTRI; PMID 10406460, 12429139, 12697691, 15632317]
Ar (Androgen receptor) induces transcription of Hsd3b6 [ExTRI, GEREDB; PMID 20534728, 22615892]
Esr1 (Estrogen receptor) induces transcription of Hsd3b6 [GEREDB; PMID 18511507, 20410197]
Cebpb (CCAAT/enhancer-binding protein beta) induces transcription of Hsd3b6 [ExTRI, IntAct, DoRothEA confidence D; PMID 23831357]
Dlx3 (Homeobox protein DLX-3) induces transcription of Hsd3b6 [ExTRI; PMID 15131259]
Dmrt1 (Doublesex- and mab-3-related transcription factor 1) induces transcription of Hsd3b6 [ExTRI; PMID 22337331]
Gata4 (Transcription factor GATA-4) induces transcription of Hsd3b6 [GEREDB; PMID 15928316]
Gata6 (Transcription factor GATA-6) induces transcription of Hsd3b6 [GEREDB; PMID 15928316]
Ncoa1 (Nuclear receptor coactivator 1) induces transcription of Hsd3b6 [ExTRI; PMID 18511507]
Nr0b1 (Nuclear receptor subfamily 0 group B member 1) represses transcription of Hsd3b6 [GEREDB; PMID 9751505]
Nr2f2 (COUP transcription factor 2) induces transcription of Hsd3b6 [ExTRI; PMID 22615892]
Nr4a2 (Nuclear receptor subfamily 4 group A member 2) induces transcription of Hsd3b6 [ExTRI; PMID 25092869]
Tfap2c (Transcription factor AP-2 gamma) induces transcription of Hsd3b6 [ExTRI; PMID 15131259]
Transcription factors without a cited paper, each regulates transcription of Hsd3b6: Ctcf, E2f1, Gata3, Sox2, Stat1 [PAZAR, DoRothEA confidence D]